Sulfur relay system - Clostridium pasteurianum DSM 525 = ATCC 6013
KEGG pathway cpat04122
Organism: Clostridium pasteurianum DSM 525 = ATCC 6013 (Prokaryotes > Bacteria > Clostridia > Clostridium)
The steps and any description are KEGG's general ones. This genome's genes are matched to them by orthology.
Class: Genetic Information Processing > Folding, sorting and degradation

Ubiquitin and ubiquitin-like proteins (Ubls) are signalling messengers that control many cellular functions, such as cell proliferation, apoptosis, and DNA repair. It is suggested that Ub-protein modification evolved from prokaryotic sulfurtransfer systems. Molybdenum cofactor (Moco) and thiamin are sulfur-containing cofactors whose biosynthesis includes a key sulfur transfer step that uses unique sulfur carrier proteins, MoaD and ThiS. Ubiquitin, MoaD, and ThiS are all structurally related proteins whose C-termini are activated through adenylation by homologous E1-like enzymes. s2T biosynthesis may share similar chemistry with Moco and thiamin synthesis. In Saccharomyces cerevisiae, Urm1 and Uba4 function as part of a ubl protein conjugation system, though they have sequence homology to bacterial sulfur-transfer enzymes and the ability to function in sulfur transfer.

Interactions and regulation (reference wiring, genes placed by orthology):
* Key: -> activation, -| inhibition, => induced expression, =| repressed expression, --- binding, -+- dissociation, ..> indirect effect, -/- lost interaction, ... state change.
* iscS1/iscS2/iscS3 -> thiI

Genes:
* iscS1 (CLPA_c01340): cysteine desulfurase IscS [K04487; EC 2.8.1.7]
* iscS2 (CLPA_c16210): cysteine desulfurase IscS [K04487; EC 2.8.1.7]
* iscS3 (CLPA_c21540): cysteine desulfurase IscS [K04487; EC 2.8.1.7]
* mnmA (CLPA_c16220): tRNA-specific 2-thiouridylase MnmA [K00566; EC 2.8.1.13]
* moaA (CLPA_c10320): cyclic pyranopterin monophosphate synthase [K03639; EC 4.1.99.22]
* moaC (CLPA_c03030): cyclic pyranopterin monophosphate synthase accessory protein [K03637; EC 4.6.1.17]
* mog (CLPA_c10250): molybdopterin adenylyltransferase [K03831; EC 2.7.7.75]
* thiI (CLPA_c01350): putative tRNA sulfurtransferase [K03151; EC 2.8.1.4]
* thiS1 (CLPA_c33370): thiamine biosynthesis protein ThiS [K03154]
* thiS2 (CLPA_c35320): thiamine biosynthesis protein ThiS [K03154]
* CLPA_c35300: putative metal-dependent protease PAD1/JAB1 superfamily [K21140; EC 3.13.1.6]
